Novobiocin biosynthesis - Citricoccus muralis
KEGG pathway cmua00401
Organism: Citricoccus muralis (Prokaryotes > Bacteria > Actinomycetota > Citricoccus)
Projected from a reference pathway through KEGG orthologs, so not all of it need apply to this organism.
Class: Metabolism > Biosynthesis of other secondary metabolites

Reactions
- L-Tyrosine <=> 3-(4-Hydroxyphenyl)pyruvate. L-Tyrosine + 2-Oxoglutarate <=> 3-(4-Hydroxyphenyl)pyruvate + L-Glutamate (R00734, EC 2.6.1.1, 2.6.1.9). Catalysed by aspartate aminotransferase: P8192_10875; aspartate aminotransferase: P8192_14225; histidinol-phosphate aminotransferase: P8192_05865, P8192_13235.
- Prephenate => 3-(4-Hydroxyphenyl)pyruvate. Prephenate + NAD+ <=> 3-(4-Hydroxyphenyl)pyruvate + CO2 + NADH + H+ (R01728, EC 1.3.1.12). Catalysed by prephenate dehydrogenase: P8192_09150.
